CTP biosynthesis via salvage pathway in Providencia rustigianii DSM 4541

Class: Pyrimidine metabolism. Proteins placed by automatic annotation (unreviewed entries).

Sub-pathway: CTP from cytidine
Step 1 of 3: uridine/cytidine kinase (EC 2.7.1.48). Genes: udk (PROVRUST_04576, D1NXE7)
  uridine + ATP = UMP + ADP + H(+) [RHEA:16825]
  cytidine + ATP = CMP + ADP + H(+) [RHEA:24674]
